UMP biosynthesis via salvage pathway in Fonticella tunisiensis

Class: Pyrimidine metabolism. Proteins placed by automatic annotation (unreviewed entries).

Sub-pathway: UMP from uracil
Step 1 of 1: uracil phosphoribosyltransferase (EC 2.4.2.9). Genes: upp (EDD71_104108, A0A4R7KVH7)
  UMP + diphosphate = 5-phospho-alpha-D-ribose 1-diphosphate + uracil [RHEA:13017]

Sub-pathway: UMP from uridine
Step 1 of 1: uridine/cytidine kinase (EC 2.7.1.48). Genes: udk (EDD71_105155, A0A4R7KT06)
  cytidine + ATP = CMP + ADP + H(+) [RHEA:24674]
  uridine + ATP = UMP + ADP + H(+) [RHEA:16825]
